L-histidine degradation into L-glutamate in Flavobacterium weaverense

Class: Amino-acid degradation. Proteins placed by automatic annotation (unreviewed entries).

Sub-pathway: N-formimidoyl-L-glutamate from L-histidine
Step 1 of 3: histidine ammonia-lyase (EC 4.3.1.3). Genes: BC961_1833 (A0A3L9ZUY4)
  L-histidine = trans-urocanate + NH4(+) [RHEA:21232]
Step 2 of 3: urocanate hydratase (EC 4.2.1.49). Genes: BC961_0396 (A0A3L9ZZW8)
  4-imidazolone-5-propanoate = trans-urocanate + H2O [RHEA:13101]
Step 3 of 3: imidazolonepropionase (EC 3.5.2.7). Genes: hutI (BC961_1784, A0A3L9ZZT4)
  4-imidazolone-5-propanoate + H2O = N-formimidoyl-L-glutamate [RHEA:23660]
